Organism: Pseudomonas agarici. Proteins placed by automatic annotation (unreviewed entries).

Sub-pathway: phosphatidylglycerol from CDP-diacylglycerol
Step 2 of 2: phosphatidylglycerophosphatase (EC 3.1.3.27). Genes: AWM79_01320 (A0A0X1SX00)
  a 1,2-diacyl-sn-glycero-3-phospho-(1'-sn-glycero-3'-phosphate) + H2O = a 1,2-diacyl-sn-glycero-3-phospho-(1'-sn-glycerol) + phosphate [RHEA:33751]

Pathway: phosphatidylglycerol biosynthesis (phospholipid metabolism) in Pseudomonas agarici.
